Heme A biosynthesis in Roseicella aquatilis

Class: Porphyrin-containing compound metabolism. Proteins placed by automatic annotation (unreviewed entries).

Sub-pathway: heme A from heme O
Step 1 of 1: heme a synthase (EC 1.17.99.9). Genes: ctaA (EXY23_06645, A0A4R4DRZ2)
  Fe(II)-heme o + 2 A + H2O = Fe(II)-heme a + 2 AH2 [RHEA:63388]
